Organism: Rhodobacter aestuarii. Proteins placed by automatic annotation (unreviewed entries).

Member: cytochrome-c oxidase (EC 7.1.1.9). Genes: SAMN05421580_110113 (A0A1N7PM03)
  4 Fe(II)-[cytochrome c] + O2 + 8 H(+)(in) = 4 Fe(III)-[cytochrome c] + 2 H2O + 4 H(+)(out) [RHEA:11436]
Other members. Genes: SAMN05421580_110116 (A0A1N7PLR6)

Pathway: oxidative phosphorylation (energy metabolism) in Rhodobacter aestuarii.
